MapMan bin: Carbohydrate metabolism > oxidative pentose phosphate pathway > non-oxidative phase
Species: Brassica oleracea
Database: MapMan bin assignment (PLAZA 5.0)
Identifier: 3.9.2
Parent bin: Carbohydrate metabolism > oxidative pentose phosphate pathway
Child terms with annotated genes: Carbohydrate metabolism > oxidative pentose phosphate pathway > non-oxidative phase > ribose 5-phosphate isomerase (5); Carbohydrate metabolism > oxidative pentose phosphate pathway > non-oxidative phase > transketolase (3); Carbohydrate metabolism > oxidative pentose phosphate pathway > non-oxidative phase > transaldolase (4)

Carbohydrate metabolism > oxidative pentose phosphate pathway > non-oxidative phase > ribose 5-phosphate isomerase (5):
BolC2t08905H BolC1t05725H BolC2t11018H BolC7t43711H BolC5t34903H

Carbohydrate metabolism > oxidative pentose phosphate pathway > non-oxidative phase > transketolase (3):
- BolC4t22247H
- BolC4t24747H
- BolC8t51159H

Carbohydrate metabolism > oxidative pentose phosphate pathway > non-oxidative phase > transaldolase (4):
BolC3t13199H BolC2t06554H BolC3t13348H BolC9t59208H
